Aminoacyl-tRNA biosynthesis - Chionomys nivalis (European snow vole)
KEGG pathway cnl00970
Organism: Chionomys nivalis (European snow vole) (Eukaryotes > Animals > Mammals > Rodents)
The steps and any description are KEGG's general ones. This genome's genes are matched to them by orthology.
Only part of this genome's gene assignments is listed here.
Class: Genetic Information Processing > Translation

Reactions
L-Tyrosine => L-Tyrosyl-tRNA(Tyr). ATP + L-Tyrosine + tRNA(Tyr) <=> AMP + Diphosphate + L-Tyrosyl-tRNA(Tyr) (R02918, EC 6.1.1.1). Catalysed by tyrosyl-tRNA synthetase: Yars2 (130871648), Yars1 (130883678).
L-Arginine => L-Arginyl-tRNA(Arg). ATP + L-Arginine + tRNA(Arg) <=> AMP + Diphosphate + L-Arginyl-tRNA(Arg) (R03646, EC 6.1.1.19). Catalysed by arginyl-tRNA synthetase: Rars1 (130878713), Rars2 (130887848).
L-Asparagine => L-Asparaginyl-tRNA(Asn). ATP + L-Asparagine + tRNA(Asn) <=> AMP + Diphosphate + L-Asparaginyl-tRNA(Asn) (R03648, EC 6.1.1.22). Catalysed by asparaginyl-tRNA synthetase: Nars2 (130865513), Nars1 (130886963).
L-Asparaginyl-tRNA(Asn) => L-Aspartyl-tRNA(Asn). L-Asparaginyl-tRNA(Asn) + L-Glutamate + Orthophosphate + ADP <=> L-Aspartyl-tRNA(Asn) + L-Glutamine + ATP + H2O (R04212, EC 6.3.5.6). Catalysed by aspartyl-tRNA(Asn)/glutamyl-tRNA(Gln) amidotransferase subunit B: Gatb (130866107); aspartyl-tRNA(Asn)/glutamyl-tRNA(Gln) amidotransferase subunit C: Gatc (130870928).
L-Cysteine => L-Cysteinyl-tRNA(Cys). ATP + L-Cysteine + tRNA(Cys) <=> AMP + Diphosphate + L-Cysteinyl-tRNA(Cys) (R03650, EC 6.1.1.16). Catalysed by cysteinyl-tRNA synthetase: Cars2 (130862738), Cars1 (130880498).
L-Glutamine => Glutaminyl-tRNA. ATP + L-Glutamine + tRNA(Gln) <=> AMP + Diphosphate + Glutaminyl-tRNA (R03652, EC 6.1.1.18). Catalysed by glutaminyl-tRNA synthetase: Qars1 (130872497).
Glutaminyl-tRNA => L-Glutamyl-tRNA(Gln). Glutaminyl-tRNA + L-Glutamate + Orthophosphate + ADP <=> L-Glutamyl-tRNA(Gln) + L-Glutamine + ATP + H2O (R03905, EC 6.3.5.7). Catalysed by aspartyl-tRNA(Asn)/glutamyl-tRNA(Gln) amidotransferase subunit B: Gatb; aspartyl-tRNA(Asn)/glutamyl-tRNA(Gln) amidotransferase subunit C: Gatc.
Glycine => Glycyl-tRNA(Gly). ATP + Glycine + tRNA(Gly) <=> AMP + Diphosphate + Glycyl-tRNA(Gly) (R03654, EC 6.1.1.14). Catalysed by glycyl-tRNA synthetase: Gars1 (130888603).
L-Histidine => L-Histidyl-tRNA(His). ATP + L-Histidine + tRNA(His) <=> AMP + Diphosphate + L-Histidyl-tRNA(His) (R03655, EC 6.1.1.21). Catalysed by histidyl-tRNA synthetase: Hars1 (130886652), Hars2 (130886942).
L-Isoleucine => L-Isoleucyl-tRNA(Ile). ATP + L-Isoleucine + tRNA(Ile) <=> AMP + Diphosphate + L-Isoleucyl-tRNA(Ile) (R03656, EC 6.1.1.5). Catalysed by isoleucyl-tRNA synthetase: Iars2 (130874840), Iars1 (130885791).
L-Leucine => L-Leucyl-tRNA. ATP + L-Leucine + tRNA(Leu) <=> AMP + Diphosphate + L-Leucyl-tRNA (R03657, EC 6.1.1.4). Catalysed by leucyl-tRNA synthetase: Lars2 (130872843), Lars1 (130886804).
L-Lysine => L-Lysyl-tRNA. ATP + L-Lysine + tRNA(Lys) <=> AMP + Diphosphate + L-Lysyl-tRNA (R03658, EC 6.1.1.6). Catalysed by lysyl-tRNA synthetase, class II: Kars1 (130863539).
L-Methionyl-tRNA + 10-Formyltetrahydrofolate <=> Tetrahydrofolate + N-Formylmethionyl-tRNA (R03940, EC 2.1.2.9). Catalysed by methionyl-tRNA formyltransferase: Mtfmt (130873146).
L-Phenylalanine => L-Phenylalanyl-tRNA(Phe). ATP + L-Phenylalanine + tRNA(Phe) <=> AMP + Diphosphate + L-Phenylalanyl-tRNA(Phe) (R03660, EC 6.1.1.20). Catalysed by phenylalanyl-tRNA synthetase alpha chain: Farsa (130864012), Fars2 (130886217); phenylalanyl-tRNA synthetase beta chain: Farsb (130866446).
L-Proline => L-Prolyl-tRNA(Pro). ATP + L-Proline + tRNA(Pro) <=> AMP + Diphosphate + L-Prolyl-tRNA(Pro) (R03661, EC 6.1.1.15). Catalysed by prolyl-tRNA synthetase: Pars2 (130884250); bifunctional glutamyl/prolyl-tRNA synthetase: Eprs1 (130874688).
L-Serine => L-Seryl-tRNA(Ser). ATP + L-Serine + tRNA(Ser) <=> AMP + Diphosphate + L-Seryl-tRNA(Ser) (R03662, EC 6.1.1.11). Catalysed by seryl-tRNA synthetase: Sars2 (130870103), Sars1 (130890212).
L-Threonine => L-Threonyl-tRNA(Thr). ATP + L-Threonine + tRNA(Thr) <=> AMP + Diphosphate + L-Threonyl-tRNA(Thr) (R03663, EC 6.1.1.3). Catalysed by threonyl-tRNA synthetase: Tars3 (130865442), Tars1 (130887530).
L-Tryptophan => L-Tryptophanyl-tRNA(Trp). ATP + L-Tryptophan + tRNA(Trp) <=> AMP + Diphosphate + L-Tryptophanyl-tRNA(Trp) (R03664, EC 6.1.1.2). Catalysed by tryptophanyl-tRNA synthetase: 130872563, Wars1 (130883098), Wars2 (130889630).
L-Valine => L-Valyl-tRNA(Val). ATP + L-Valine + tRNA(Val) <=> AMP + Diphosphate + L-Valyl-tRNA(Val) (R03665, EC 6.1.1.9). Catalysed by valyl-tRNA synthetase: Vars1 (130862454), Vars2 (130890555).
L-Aspartate => L-Aspartyl-tRNA(Asp). tRNA(Asp) + L-Aspartate + ATP <=> L-Aspartyl-tRNA(Asp) + Diphosphate + AMP (R05577, EC 6.1.1.12). Catalysed by aspartyl-tRNA synthetase: Dars2 (130874518); aspartyl-tRNA synthetase: Dars1 (130874707).
L-Glutamate => L-Glutamyl-tRNA(Glu). tRNA(Glu) + L-Glutamate + ATP <=> L-Glutamyl-tRNA(Glu) + Diphosphate + AMP (R05578, EC 6.1.1.17). Catalysed by glutamyl-tRNA synthetase: Ears2 (130880425); bifunctional glutamyl/prolyl-tRNA synthetase: Eprs1.
L-Serine => L-Seryl-tRNA(Sec). ATP + L-Serine + tRNA(Sec) <=> AMP + Diphosphate + L-Seryl-tRNA(Sec) (R08218, EC 6.1.1.11). Catalysed by seryl-tRNA synthetase: Sars2, Sars1.
L-Seryl-tRNA(Sec) => O-Phosphoseryl-tRNA(Sec). L-Seryl-tRNA(Sec) + ATP <=> O-Phosphoseryl-tRNA(Sec) + ADP (R08223, EC 2.7.1.164). Catalysed by O-phosphoseryl-tRNA(Sec) kinase: Pstk (130880819).
O-Phosphoseryl-tRNA(Sec) => L-Selenocysteinyl-tRNA(Sec). O-Phosphoseryl-tRNA(Sec) + Selenophosphoric acid + H2O <=> L-Selenocysteinyl-tRNA(Sec) + 2 Orthophosphate (R08224, EC 2.9.1.2). Catalysed by O-phospho-L-seryl-tRNASec:L-selenocysteinyl-tRNA synthase: Sepsecs (130876205).
